# Protein translocation > mitochondrion > inner mitochondrion membrane TIM translocation system > component Tim44

Organism: Triticum aestivum
Source: MapMan bin assignment (PLAZA 5.0)

Genes assigned to this bin (3):
- LOC123052017 (mitochondrial import inner membrane translocase subunit TIM44-2)
- LOC123044140 (mitochondrial import inner membrane translocase subunit TIM44-2)
- LOC123187884 (mitochondrial import inner membrane translocase subunit TIM44-2)

Identifier: 23.2.3.3
Parent bin: Protein translocation > mitochondrion > inner mitochondrion membrane TIM translocation system
